A KEGG organism pathway
Organism: Tepidanaerobacter acetatoxydans Re1 (Prokaryotes > Bacteria > Clostridia > Tepidanaerobacter)
Projected from a reference pathway through KEGG orthologs, so not all of it need apply to this organism.
Only part of this genome's gene assignments is listed here.

Reactions:
  Pyruvate => (S)-2-Acetolactate. (S)-2-Acetolactate + CO2 <=> 2 Pyruvate (R00226, EC 2.2.1.6). Catalysed by acetolactate synthase I/II/III large subunit: TepRe1_1936, TepRe1_1943; acetolactate synthase I/III small subunit: TepRe1_1942, TepRe1_2521.
  (R)-Acetoin <=> (R,R)-Butane-2,3-diol. (R,R)-Butane-2,3-diol + NAD+ <=> (R)-Acetoin + NADH + H+ (R02946, EC 1.1.1.4). Catalysed by (R,R)-butanediol dehydrogenase / meso-butanediol dehydrogenase / diacetyl reductase: TepRe1_0270, TepRe1_0437.
  Diacetyl => (R)-Acetoin. (R)-Acetoin + NAD+ <=> Diacetyl + NADH + H+ (R02855, EC 1.1.1.303). Catalysed by (R,R)-butanediol dehydrogenase / meso-butanediol dehydrogenase / diacetyl reductase: TepRe1_0270, TepRe1_0437.
  Pyruvate => Acetyl-CoA. 2 Reduced ferredoxin + Acetyl-CoA + CO2 + 2 H+ <=> 2 Oxidized ferredoxin + Pyruvate + CoA (R01196, EC 1.2.7.1, 1.2.7.11). Catalysed by pyruvate ferredoxin oxidoreductase alpha subunit: TepRe1_2201; pyruvate ferredoxin oxidoreductase beta subunit: TepRe1_2200; pyruvate ferredoxin oxidoreductase delta subunit: TepRe1_2202; pyruvate ferredoxin oxidoreductase gamma subunit: TepRe1_2203; 2-oxoglutarate/2-oxoacid ferredoxin oxidoreductase subunit alpha: TepRe1_1301; 2-oxoglutarate/2-oxoacid ferredoxin oxidoreductase subunit beta: TepRe1_1302; pyruvate-ferredoxin/flavodoxin oxidoreductase: TepRe1_1988.
  Crotonoyl-CoA <=> (S)-3-Hydroxybutanoyl-CoA. (S)-3-Hydroxybutanoyl-CoA <=> Crotonoyl-CoA + H2O (R03026, EC 4.2.1.150). Catalysed by short-chain-enoyl-CoA hydratase: TepRe1_1825.
  (S)-3-Hydroxybutanoyl-CoA <=> Acetoacetyl-CoA. (S)-3-Hydroxybutanoyl-CoA + NADP+ <=> Acetoacetyl-CoA + NADPH + H+ (R01976, EC 1.1.1.157). Catalysed by 3-hydroxybutyryl-CoA dehydrogenase: TepRe1_1952.
  (R)-3-Hydroxybutanoyl-CoA <=> Crotonoyl-CoA. (R)-3-Hydroxybutanoyl-CoA <=> Crotonoyl-CoA + H2O (R03027, EC 4.2.1.55). Catalysed by 3-hydroxybutyryl-CoA dehydratase: TepRe1_1827.
  meso-2,3-Butanediol <=> (S)-Acetoin. meso-2,3-Butanediol + NAD+ <=> (S)-Acetoin + NADH + H+ (R10504, EC 1.1.1.-). Catalysed by (R,R)-butanediol dehydrogenase / meso-butanediol dehydrogenase / diacetyl reductase: TepRe1_0270, TepRe1_0437.

Name of this pathway: Butanoate metabolism - Tepidanaerobacter acetatoxydans Re1
KEGG pathway tep00650
Class: Metabolism > Carbohydrate metabolism
